Biosynthesis of unsaturated fatty acids in Citrobacter sedlakii
Subsystem of 67826.48 (emmamglass/ProbioticsAndWomensHealth), a genome-scale metabolic model of Citrobacter sedlakii. It holds 3 reactions and 12 genes.
The model file names no subsystems; reactions are grouped by the subsystem or pathway that their identifiers have in BiGG, VMH, KEGG or MetaCyc, so a group may be only a fragment of its pathway.
Gene identifiers with a prefix, such as talb:FTW19_20795, appear to be sequence matches in KEGG and can belong to other species.

1. rxn07573 (rxn07573_c), EC 1.1.1.-
   3-Oxostearoyl-CoA + NADPH + H+ <-> 3-Hydroxystearoyl-CoA + NADP  (cytosol)
   Genes: talb:FTW19_20795 or noa:BKM31_50635 or cfar:CI104_22825 or psn:Pedsa_1191 or dwd:DSCW_59070 or cdn:BN940_01441 or cko:CKO_04923 or cama:F384_05420 or sof:NCTC11214_00598 or pdu:PDUR_27320

2. rxn07725 (rxn07725_c), EC 4.2.1.-
   (6Z,9Z,12Z,15Z,18Z,21Z)-3-Hydroxytetracosahexa-6,9,12,15,18,21- enoyl-CoA <-> (2E,6Z,9Z,12Z,15Z,18Z,21Z)-Tetracosahepta-2,6,9,12,15,18,21-enoyl- CoA + H2O  (cytosol)
   Genes: cfar:CI104_24650 or caf:AL524_10335

3. rxn07741 (rxn07741_c), EC 4.2.1.-
   (6Z,9Z,12Z,15Z,18Z)-3-Hydroxytetracosapenta-6,9,12,15,18-enoyl-CoA <-> (2E,6Z,9Z,12Z,15Z,18Z)-Tetracosahexa-2,6,9,12,15,18-enoyl-CoA + H2O  (cytosol)
   Genes: cfar:CI104_24650 or caf:AL524_10335